Organism: Halomonas urumqiensis. Proteins placed by automatic annotation (unreviewed entries).

Sub-pathway: isocitrate from oxaloacetate
Step 1 of 2: citrate synthase (unknown stereospecificity) (EC 2.3.3.16); citrate (Si)-synthase (EC 2.3.3.1). Genes: gltA (C1H70_17580, A0A2N7UDQ7)
  oxaloacetate + acetyl-CoA + H2O = citrate + CoA + H(+) [RHEA:16845]
Step 1 of 2: citrate synthase (unknown stereospecificity) (EC 2.3.3.16); citrate (Si)-synthase (EC 2.3.3.1); 2-methylcitrate synthase (EC 2.3.3.5). Genes: C1H70_10890 (A0A2N7UHS3)
  oxaloacetate + acetyl-CoA + H2O = citrate + CoA + H(+) [RHEA:16845]
  propanoyl-CoA + oxaloacetate + H2O = (2S,3S)-2-methylcitrate + CoA + H(+) [RHEA:23780]
Step 2 of 2: aconitate hydratase (EC 4.2.1.3). Genes: acnA (C1H70_09075, A0A2N7UIU7)
  citrate = D-threo-isocitrate [RHEA:10336]
Step 2 of 2: aconitate hydratase (EC 4.2.1.3); 2-methylisocitrate dehydratase (EC 4.2.1.99). Genes: acnB (C1H70_05455, A0A2N7ULS8)
  citrate = D-threo-isocitrate [RHEA:10336]
  (2S,3R)-3-hydroxybutane-1,2,3-tricarboxylate = 2-methyl-cis-aconitate + H2O [RHEA:17941]

Sub-pathway: succinate from succinyl-CoA (ligase route)
Step 1 of 1: succinate--CoA ligase (ADP-forming) (EC 6.2.1.5); succinate--CoA ligase (GDP-forming) (EC 6.2.1.4). Genes: sucC (C1H70_17620, A0A2N7UDM3), sucD (C1H70_17625, A0A2N7UDP9)
  succinate + ATP + CoA = succinyl-CoA + ADP + phosphate [RHEA:17661]
  GTP + succinate + CoA = succinyl-CoA + GDP + phosphate [RHEA:22120]

Sub-pathway: fumarate from succinate (eukaryal route)
Step 1 of 1: succinate dehydrogenase (EC 1.3.5.1). Genes: C1H70_17595 (A0A2N7UDN9)
  a quinone + succinate = fumarate + a quinol [RHEA:40523]

Sub-pathway: (S)-malate from fumarate
Step 1 of 1: fumarate hydratase (EC 4.2.1.2). Genes: aspA (C1H70_13560, A0A2N7UFX3)
  (S)-malate = fumarate + H2O [RHEA:12460]

Not placed at a step:
Other members. Genes: sdhD (C1H70_17590, A0A2N7UDL9)

Pathway: tricarboxylic acid cycle (carbohydrate metabolism) in Halomonas urumqiensis.
